AGORA2 Dysgonomonas gadei ATCC BAA 286: Cholesterol metabolism
Organism: Dysgonomonas gadei ATCC BAA 286
4 reactions and 2 genes.

- Dimethylallyl diphosphate + Isopentenyl diphosphate => Geranyl diphosphate + Diphosphate in the cytosol. Dimethylallyltranstransferase (EC 2.5.1.1), encoded by g.3127.peg.2140 and g.3127.peg.2140 and g.3127.peg.2140 and unknown gene. Rhea 22411; KEGG R01658; MetaNetX MNXR97512.
- Geranyl diphosphate + Isopentenyl diphosphate => Farnesyl diphosphate + Diphosphate in the cytosol. Geranyltranstransferase (EC 2.5.1.10), encoded by (g.3127.peg.2140 and g.3127.peg.2140 and g.3127.peg.2140 and unknown gene) or g.3127.peg.2140. Rhea 19364; KEGG R02003; MetaNetX MNXR99634.
- Farnesyl diphosphate + Isopentenyl diphosphate => 2-trans,6-trans,10-trans-geranylgeranyl diphosphate(3-) + Diphosphate in the cytosol. Farnesyltranstransferase (EC 2.5.1.29), encoded by g.3127.peg.2140. MetaNetX MNXR55435.
- Farnesyl diphosphate + Isopentenyl diphosphate => Diphosphate + trans,trans,cis-Geranylgeranyl diphosphate in the cytosol. Farnesyltranstransferase (Trans, Trans, Cis-Geranylgeranyl Diphosphate-Generating) (EC 2.5.1.-), encoded by g.3127.peg.2579. MetaNetX MNXR99666.